Organism: Rattus norvegicus (translated from human by orthology)
Evidence: text mining, prediction, high-throughput screens or automatic expansion of pathway diagrams; not curated as such by hand

Text-mined or predicted regulation:
1. Transcription factors without a cited paper, each regulates transcription of [this gene product]: A0A8I5ZMQ8 [ENCODE-proximal, HOCOMOCO, JASPAR, PAZAR, DoRothEA confidence C]; E2f4, Egr1, Esr1, Foxa1, Foxp1, Gata2, Gata3, Hnf4a, Mitf, Tfap2c [PAZAR, DoRothEA confidence D]; Rad21 [ENCODE-proximal]

Target: Ccdc83
Identifier: D4A891